Organism: Tenuifilum thalassicum 38H-str, genome GCF_013265555.1 (Bacteroidota); 2 of 4 orthologous groups of one pathway present.

- FhaC, Two-partner (type Vb) secretion system  protein, HlyB/FhaC/ShlB/HecB family (COG2831): FHG85_RS04805 (WP_173073504.1, 450 aa)
- TamB, Autotransporter translocation and assembly protein TamB (COG2911): FHG85_RS03730 (WP_173073111.1, 1501 aa)
Not found in this genome: Hia (COG5295), EstA (COG5571)

Pathway or system: Type V secretion system.
